Protein lipoylation via endogenous pathway in Acinetobacter shaoyimingii

Class: Protein modification. Proteins placed by automatic annotation (unreviewed entries).

Sub-pathway: protein N(6)-(lipoyl)lysine from octanoyl-[acyl-carrier-protein]
Step 1 of 2: lipoyl(octanoyl) transferase (EC 2.3.1.181). Genes: lipB (G8E00_04775, A0A6G8RTR2)
  octanoyl-[ACP] + L-lysyl-[protein] = N(6)-octanoyl-L-lysyl-[protein] + holo-[ACP] + H(+) [RHEA:17665]
Step 2 of 2: lipoyl synthase (EC 2.8.1.8). Genes: lipA (G8E00_10865, A0A6G8RWV8)
  [[Fe-S] cluster scaffold protein carrying a second [4Fe-4S](2+) cluster] + N(6)-octanoyl-L-lysyl-[protein] + 2 oxidized [2Fe-2S]-[ferredoxin] + 2 S-adenosyl-L-methionine + 4 H(+) = [[Fe-S] cluster scaffold protein] + N(6)-[(R)-dihydrolipoyl]-L-lysyl-[protein] + 4 Fe(3+) + 2 hydrogen sulfide + 2 5'-deoxyadenosine + 2 L-methionine + 2 reduced [2Fe-2S]-[ferredoxin] [RHEA:16585]
